Organism: Salipiger pallidus. Proteins placed by automatic annotation (unreviewed entries).

Member: 3-hydroxyacyl-CoA dehydrogenase (EC 1.1.1.35). Genes: GCM10011415_27530 (A0A8J2ZLF7)
  a (3S)-3-hydroxyacyl-CoA + NAD(+) = a 3-oxoacyl-CoA + NADH + H(+) [RHEA:22432]

Pathway: fatty acid beta-oxidation (lipid metabolism) in Salipiger pallidus.
